Streptomycin biosynthesis in Verticillium albo-atrum (strain VaMs.102 / ATCC MYA-4576 / FGSC 10136)
Subsystem of Path2Models BMID000000142552, a genome-scale metabolic model of Verticillium albo-atrum (strain VaMs.102 / ATCC MYA-4576 / FGSC 10136). It holds 5 reactions and 7 genes.
The model assigns no subsystems; reactions are grouped by the KEGG pathway of their KEGG reaction, so a group may be only a fragment of its pathway. Arrows are two-way because the pipeline did not curate directions.

- beta-D-glucose 6-phosphate(2-) ⇌ 1D-myo-inositol 3-phosphate(2-) in the intracellular. 1D-myo-inositol-3-phosphate lyase (isomerizing) (EC 5.5.1.4), encoded by VDBG_00431.
- H2O + 1D-myo-inositol 3-phosphate(2-) ⇌ myo-inositol + phosphate in the intracellular. 1D-myo-Inositol 3-phosphate phosphohydrolase (EC 3.1.3.25), encoded by VDBG_08507.
- H2O + dTDP-4-dehydro-6-deoxy-alpha-D-glucose ⇌ dTDP-alpha-D-glucose in the intracellular. dTDPglucose 4,6-hydro-lyase (EC 4.2.1.46), encoded by VDBG_06786.
- H(+) + beta-D-glucose 6-phosphate(2-) + ADP ⇌ ATP + D-glucopyranose in the intracellular. ATP:D-glucose 6-phosphotransferase (EC 2.7.1.1, 2.7.1.2), encoded by VDBG_01639 or VDBG_04542 or VDBG_08000.
- beta-D-glucose 6-phosphate(2-) ⇌ alpha-D-glucose 1-phosphate(2-) in the intracellular. alpha-D-Glucose 1-phosphate 1,6-phosphomutase (EC 5.4.2.2, 5.4.2.5), encoded by VDBG_06171.

Genes: VDBG_00431, VDBG_08507, VDBG_06786, VDBG_01639, VDBG_04542, VDBG_08000, VDBG_06171